Thiamine diphosphate biosynthesis in Mariniradius saccharolyticus AK6

Class: Cofactor biosynthesis. Proteins placed by automatic annotation (unreviewed entries).

Sub-pathway: thiamine diphosphate from thiamine phosphate
Step 1 of 1: thiamine-phosphate kinase (EC 2.7.4.16). Genes: thiL (C943_02164, M7X977)
  thiamine phosphate + ATP = thiamine diphosphate + ADP [RHEA:15913]
